A KEGG organism pathway
Organism: Halorhabdus sp. BNX81 (Prokaryotes > Archaea > Methanobacteriota > Halorhabdus)
Genes are placed on KEGG's reference pathway by orthology. The organism may not use every step.

Reaction sequence 1 (genes listed for only part of it)
Step 1: Phosphoenolpyruvate => Oxaloacetate. Orthophosphate + Oxaloacetate <=> H2O + Phosphoenolpyruvate + CO2 (R00345, EC 4.1.1.31). Catalysed by phosphoenolpyruvate carboxylase: ppc (HBNXHr_0154).
Step 2: Oxaloacetate <=> (S)-Malate. Reaction R00343. No gene is listed for this step.
Step 3: (S)-Malate <=> Pyruvate + CO2. (S)-Malate + NADP+ <=> Pyruvate + CO2 + NADPH + H+ (R00216, EC 1.1.1.40). Catalysed by malate dehydrogenase (oxaloacetate-decarboxylating)(NADP+): sfcA (HBNXHr_1554).
Step 4: Pyruvate <=> Phosphoenolpyruvate. Reaction R00206. No gene is listed for this step.

Further reactions
Pyruvate <=> Acetyl-CoA. 2 Reduced ferredoxin + Acetyl-CoA + CO2 + 2 H+ <=> 2 Oxidized ferredoxin + Pyruvate + CoA (R01196, EC 1.2.7.1, 1.2.7.11). Catalysed by pyruvate ferredoxin oxidoreductase alpha subunit: porA (HBNXHr_0141), porA3 (HBNXHr_1712); pyruvate ferredoxin oxidoreductase beta subunit: porB (HBNXHr_0140), porB3 (HBNXHr_1713); pyruvate ferredoxin oxidoreductase delta subunit: porD (HBNXHr_0142); pyruvate ferredoxin oxidoreductase gamma subunit: porG (HBNXHr_0143); 2-oxoglutarate/2-oxoacid ferredoxin oxidoreductase subunit alpha: porA2 (HBNXHr_0707); 2-oxoglutarate/2-oxoacid ferredoxin oxidoreductase subunit beta: porB2 (HBNXHr_0706).
Enzyme N6-(dihydrolipoyl)lysine <=> Enzyme N6-(lipoyl)lysine. Enzyme N6-(dihydrolipoyl)lysine + NAD+ <=> Enzyme N6-(lipoyl)lysine + NADH + H+ (R07618, EC 1.8.1.4). Catalysed by dihydrolipoyl dehydrogenase: lpd2 (HBNXHr_2683).
Phosphoenolpyruvate => Pyruvate. ATP + Pyruvate <=> ADP + Phosphoenolpyruvate (R00200, EC 2.7.1.40). Catalysed by pyruvate kinase: pyk (HBNXHr_0147).
Acetyl phosphate => Acetate. Acetyl phosphate + H2O <=> Acetate + Orthophosphate (R00317, EC 3.6.1.7). Catalysed by acylphosphatase: acyP (HBNXHr_0778).
Acetate <=> Acetyl-CoA. ATP + Acetate + CoA <=> ADP + Acetyl-CoA + Orthophosphate (R00229, EC 6.2.1.13). Catalysed by acetate---CoA ligase (ADP-forming): acdA (HBNXHr_2288).
Acetate <=> Acetyl adenylate. ATP + Acetate <=> Diphosphate + Acetyl adenylate (R00316, EC 6.2.1.1). Catalysed by acetyl-CoA synthetase: acs (HBNXHr_1715).
Acetyl adenylate <=> Acetyl-CoA. Acetyl adenylate + CoA <=> AMP + Acetyl-CoA (R00236, EC 6.2.1.1). Catalysed by acetyl-CoA synthetase: acs.
Acetyl-CoA => Acetoacetyl-CoA. 2 Acetyl-CoA <=> CoA + Acetoacetyl-CoA (R00238, EC 2.3.1.9). Catalysed by acetyl-CoA C-acetyltransferase: atoB (HBNXHr_0987).
Acetyl-CoA => (R)-2-Hydroxybutane-1,2,4-tricarboxylate. Acetyl-CoA + H2O + 2-Oxoglutarate <=> (R)-2-Hydroxybutane-1,2,4-tricarboxylate + CoA (R00271, EC 2.3.3.14). Catalysed by methanogen homocitrate synthase: leuA (HBNXHr_0575).
Acetyl-CoA => alpha-Isopropylmalate. alpha-Isopropylmalate + CoA <=> Acetyl-CoA + 3-Methyl-2-oxobutanoic acid + H2O (R01213, EC 2.3.3.13). Catalysed by 2-isopropylmalate synthase: leuA2 (HBNXHr_1944).
Phosphoenolpyruvate => Pyruvate. Nucleoside triphosphate + Pyruvate <=> NDP + Phosphoenolpyruvate (R02320, EC 2.7.1.40). Catalysed by pyruvate kinase: pyk.
(S)-Malate <=> Fumarate. (S)-Malate <=> Fumarate + H2O (R01082, EC 4.2.1.2). Catalysed by fumarate hydratase, class II: fumC (HBNXHr_1907).
(S)-Lactate <=> Pyruvate. (S)-Lactate + NAD+ <=> Pyruvate + NADH + H+ (R00703, EC 1.1.1.27). Catalysed by L-lactate dehydrogenase: ldh (HBNXHr_1097).
(R)-S-Lactoylglutathione <=> Methylglyoxal. (R)-S-Lactoylglutathione <=> Glutathione + Methylglyoxal (R02530, EC 4.4.1.5). Catalysed by lactoylglutathione lyase: gloA (HBNXHr_1321), gloA2 (HBNXHr_2388).

Compounds on the reference map, across all species
Pyruvate; Acetyl-CoA; Acetate; Oxaloacetate; Succinate; Formate; Thiamin diphosphate; Phosphoenolpyruvate; Malonyl-CoA; Acetaldehyde; Fumarate; (S)-Malate; (S)-Lactate; Acetyl phosphate; (R)-Lactate; Acetoacetyl-CoA; (S)-Lactaldehyde; Ethanol; Methylglyoxal; (R)-Lactaldehyde; (R)-2-Hydroxybutane-1,2,4-tricarboxylate; (R)-2-Ethylmalate; alpha-Isopropylmalate; Acetylenedicarboxylate; (R)-S-Lactoylglutathione; 2-Hydroxyethylenedicarboxylate; 2-(alpha-Hydroxyethyl)thiamine diphosphate; Acetyl adenylate; 2-Propylmalate; Enzyme N6-(lipoyl)lysine; Enzyme N6-(dihydrolipoyl)lysine; [Dihydrolipoyllysine-residue acetyltransferase] S-acetyldihydrolipoyllysine

The pathway described above: Pyruvate metabolism - Halorhabdus sp. BNX81
KEGG pathway habn00620
Class: Metabolism > Carbohydrate metabolism

Modules complete in this genome
Pyruvate oxidation, pyruvate => acetyl-CoA (M00307)

Related pathways
Glycolysis / Gluconeogenesis; Citrate cycle (TCA cycle); Fatty acid biosynthesis; Alanine, aspartate and glutamate metabolism; Glycine, serine and threonine metabolism; Valine, leucine and isoleucine biosynthesis; Lysine biosynthesis; Glyoxylate and dicarboxylate metabolism; Propanoate metabolism; Butanoate metabolism; Nicotinate and nicotinamide metabolism
